Lipid metabolism > sphingolipid biosynthesis > ceramide glucosyltransferase (GCS)
Lolium perenne, MapMan bin assignment (PLAZA 5.0)

Identifier: 5.4.12
Parent bin: Lipid metabolism > sphingolipid biosynthesis

Genes assigned to this bin (1):
- V3.Lp_chr3_0G22052
